# Antifolate resistance - Myotis lucifugus (little brown bat)
KEGG pathway mlf01523
Organism: Myotis lucifugus (little brown bat) (Eukaryotes > Animals > Mammals > Chiroptera)
Projected from a reference pathway through KEGG orthologs, so not all of it need apply to this organism.
Class: Human Diseases > Drug resistance: antineoplastic

Since the 1940s, antifolates have played a pivotal role in drug treatment of malignant, microbial, parasitic and chronic inflammatory diseases. The molecular basis of the anti-proliferative activity of antifolates relies on inhibition of key enzymes in folate metabolism, which results in disruption of purine and thymidylate biosynthesis, inhibition of DNA replication and cell death. The anti-inflammatory properties of antifolate have been most strongly related to its ability to block the release of pro-inflammatory cytokines such as tumour necrosis factor (TNF)-alpha or interleukin (IL)-1beta. Cells may develop resistance to an antifolate drug by virtue of impaired drug transport into cells, augmented drug export, impaired activation of antifolates through polyglutamylation, augmented hydrolysis of antifolate polyglutamates, increased expression and mutation of target enzymes, and the augmentation of cellular tetrahydrofolate-cofactor pools in cells.

Interactions and regulation (reference wiring, genes placed by orthology)
Key: -> activation, -| inhibition, => induced expression, =| repressed expression, --- binding, -+- dissociation, ..> indirect effect, -/- lost interaction, ... state change.
BGC 945 -| TYMS
Plevitrexed (INN) -| TYMS
Talotrexin ammonium (USAN) -| DHFR
Trimetrexate (USAN/INN) -| DHFR
CHUK/IKBKB/IKBKG -> NFKB1/RELA (indirect effect)
NFKB1/RELA => TNF; IL1B; IL6

Genes
DHFR (102421206): dihydrofolate reductase [K00287; EC 1.5.1.3]
MTR (102431108): methionine synthase isoform X1 [K00548; EC 2.1.1.13]
TYMS (102441362): thymidylate synthase [K00560; EC 2.1.1.45]
SHMT2 (102418889): serine hydroxymethyltransferase, mitochondrial [K00600; EC 2.1.2.1]
SHMT1 (102441477): serine hydroxymethyltransferase, cytosolic isoform X2 [K00600; EC 2.1.2.1]
ATIC (102439913): bifunctional purine biosynthesis protein PURH isoform X1 [K00602; EC 2.1.2.3, 3.5.4.10]
GGH (102425869): gamma-glutamyl hydrolase [K01307; EC 3.4.19.9]
FPGS (102418922): folylpolyglutamate synthase, mitochondrial isoform X1 [K01930; EC 6.3.2.17]
NFKB1 (102435748): nuclear factor NF-kappa-B p105 subunit isoform X1 [K02580]
TNF (102437558): tumor necrosis factor isoform X1 [K03156]
CHUK (102425603): inhibitor of nuclear factor kappa-B kinase subunit alpha isoform X1 [K04467; EC 2.7.11.10]
IL1B (102427189): interleukin-1 beta [K04519]
RELA (102424236): transcription factor p65 [K04735]
IL6 (102431882): interleukin-6 [K05405]
ABCC1 (102430361): multidrug resistance-associated protein 1 [K05665; EC 7.6.2.3]
ABCC2 (102420653): canalicular multispecific organic anion transporter 1 [K05666]
ABCC3 (102427804): LOW QUALITY PROTEIN: canalicular multispecific organic anion transporter 2 [K05667]
ABCC5 (102421631): multidrug resistance-associated protein 5 [K05668]
ABCC4 (102440285): multidrug resistance-associated protein 4 [K05673]
102417789: ATP-binding cassette sub-family G member 2 [K05681]
111822977: ATP-binding cassette sub-family G member 2-like [K05681]
IKBKB (102417312): inhibitor of nuclear factor kappa-B kinase subunit beta isoform X4 [K07209; EC 2.7.11.10]
IKBKG (102436137): NF-kappa-B essential modulator isoform X3 [K07210]
GART (102424778): trifunctional purine biosynthetic protein adenosine-3 isoform X1 [K11787; EC 6.3.4.13, 2.1.2.2, 6.3.3.1]
FOLR1 (102417105): folate receptor alpha isoform X1 [K13649]
102417418: LOW QUALITY PROTEIN: folate receptor beta-like [K13649]
102443115: folate receptor beta-like [K13649]
SLC19A1 (102427779): folate transporter 1 isoform X1 [K14609]
SLC46A1 (102428395): proton-coupled folate transporter [K14613]
102433658: proton-coupled folate transporter-like [K14613]
MTHFR (102437960): LOW QUALITY PROTEIN: methylenetetrahydrofolate reductase [K25004; EC 1.5.1.53]
